Biosynthesis of various plant secondary metabolites - Caproiciproducens sp. NJN-50
KEGG pathway capr00999
Organism: Caproiciproducens sp. NJN-50 (Prokaryotes > Bacteria > Clostridia > Caproiciproducens)
Genes are placed on KEGG's reference pathway by orthology. The organism may not use every step.
Only part of this genome's gene assignments is listed here.
Class: Metabolism > Biosynthesis of other secondary metabolites

## Reactions
L-Methionine => S-Adenosyl-L-methionine. Orthophosphate + Diphosphate + S-Adenosyl-L-methionine <=> ATP + L-Methionine + H2O (R00177, EC 2.5.1.6). Catalysed by S-adenosylmethionine synthetase: EQM14_03990, EQM14_07590.
cis-beta-D-Glucosyl-2-hydroxycinnamate => cis-2-Hydroxycinnamate. cis-beta-D-Glucosyl-2-hydroxycinnamate + H2O <=> cis-2-Hydroxycinnamate + D-Glucose (R04998, EC 3.2.1.21). Catalysed by beta-glucosidase: EQM14_04625.
